Pathway: Tyrosine metabolism - Francisella tularensis subsp. novicida U112
KEGG pathway ftn00350
Organism: Francisella tularensis subsp. novicida U112 (Prokaryotes > Bacteria > other Gammaproteobacteria > Francisella)
Projected from a reference pathway through KEGG orthologs, so not all of it need apply to this organism.
Class: Metabolism > Amino acid metabolism

[Reactions]
* L-Tyrosine <=> 3-(4-Hydroxyphenyl)pyruvate. L-Tyrosine + 2-Oxoglutarate <=> 3-(4-Hydroxyphenyl)pyruvate + L-Glutamate (R00734, EC 2.6.1.1). Catalysed by aspartate aminotransferase: FTN_0410, FTN_1146, aspC (FTN_1725).
* Succinate semialdehyde => Succinate. Succinate semialdehyde + NAD+ + H2O <=> Succinate + NADH + H+ (R00713, EC 1.2.1.16). Catalysed by succinate-semialdehyde dehydrogenase / glutarate-semialdehyde dehydrogenase: gabD (FTN_0127).
* Succinate semialdehyde => Succinate. Succinate semialdehyde + NADP+ + H2O <=> Succinate + NADPH + H+ (R00714, EC 1.2.1.16, 1.2.1.79). Catalysed by succinate-semialdehyde dehydrogenase / glutarate-semialdehyde dehydrogenase: gabD.
* 3,4-Dihydroxyphenylethyleneglycol <=> 3,4-Dihydroxymandelaldehyde. 3,4-Dihydroxyphenylethyleneglycol + NAD+ <=> 3,4-Dihydroxymandelaldehyde + NADH + H+ (R04880, EC 1.1.1.1). Catalysed by S-(hydroxymethyl)glutathione dehydrogenase / alcohol dehydrogenase: adhC (FTN_0409).
